Organism: Thiemannella venezuelensis. Proteins placed by automatic annotation (unreviewed entries).

Sub-pathway: (S)-tetrahydrodipicolinate from L-aspartate
Step 1 of 4: aspartate kinase (EC 2.7.2.4). Genes: FHS22_006077 (A0A841D9B0)
  L-aspartate + ATP = 4-phospho-L-aspartate + ADP [RHEA:23776]
Step 2 of 4: aspartate-semialdehyde dehydrogenase (EC 1.2.1.11). Genes: asd (FHS22_006076, A0A841D9X0)
  L-aspartate 4-semialdehyde + phosphate + NADP(+) = 4-phospho-L-aspartate + NADPH + H(+) [RHEA:24284]
Step 3 of 4: 4-hydroxy-tetrahydrodipicolinate synthase (EC 4.3.3.7). Genes: dapA (FHS22_003921, A0A841D7X6)
  L-aspartate 4-semialdehyde + pyruvate = (2S,4S)-4-hydroxy-2,3,4,5-tetrahydrodipicolinate + H2O + H(+) [RHEA:34171]
Step 4 of 4: 4-hydroxy-tetrahydrodipicolinate reductase (EC 1.17.1.8). Genes: dapB (FHS22_005009, A0A841D8B4)
  (S)-2,3,4,5-tetrahydrodipicolinate + NAD(+) + H2O = (2S,4S)-4-hydroxy-2,3,4,5-tetrahydrodipicolinate + NADH + H(+) [RHEA:35323]
  (S)-2,3,4,5-tetrahydrodipicolinate + NADP(+) + H2O = (2S,4S)-4-hydroxy-2,3,4,5-tetrahydrodipicolinate + NADPH + H(+) [RHEA:35331]

Sub-pathway: LL-2,6-diaminopimelate from (S)-tetrahydrodipicolinate (succinylase route)
Step 1 of 3: 2,3,4,5-tetrahydropyridine-2,6-dicarboxylate N-succinyltransferase (EC 2.3.1.117). Genes: dapD (FHS22_005837, A0A841DEP2)
  (S)-2,3,4,5-tetrahydrodipicolinate + succinyl-CoA + H2O = (S)-2-succinylamino-6-oxoheptanedioate + CoA [RHEA:17325]

Sub-pathway: DL-2,6-diaminopimelate from LL-2,6-diaminopimelate
Step 1 of 1: diaminopimelate epimerase (EC 5.1.1.7). Genes: dapF (FHS22_003852, A0A841D8C2)
  (2S,6S)-2,6-diaminopimelate = meso-2,6-diaminopimelate [RHEA:15393]

Sub-pathway: L-lysine from DL-2,6-diaminopimelate
Step 1 of 1: diaminopimelate decarboxylase (EC 4.1.1.20). Genes: lysA (FHS22_004784, A0A841DAL1)
  meso-2,6-diaminopimelate + H(+) = L-lysine + CO2 [RHEA:15101]

Pathway: L-lysine biosynthesis via DAP pathway (amino-acid biosynthesis) in Thiemannella venezuelensis.
